L-cysteine biosynthesis in Anopheles farauti

Class: Amino-acid biosynthesis. Proteins placed by automatic annotation (unreviewed entries).

Sub-pathway: L-cysteine from L-homocysteine and L-serine
Step 1 of 2: cystathionine beta-synthase (EC 4.2.1.22). Genes: AFAF000944 (A0A182Q121)
  L-homocysteine + L-serine = L,L-cystathionine + H2O [RHEA:10112]

Not placed at a step:
Other members. Genes: AFAF002052 (A0A182Q2Z1)
